L-threonine biosynthesis in Aspergillus pseudonomiae

Class: Amino-acid biosynthesis. Proteins placed by automatic annotation (unreviewed entries).

Sub-pathway: L-threonine from L-aspartate
Step 4 of 5: homoserine kinase (EC 2.7.1.39). Genes: BDV37DRAFT_259408 (A0A5N7D0Q8)
  L-homoserine + ATP = O-phospho-L-homoserine + ADP + H(+) [RHEA:13985]
